Organism: Massilia yuzhufengensis. Proteins placed by automatic annotation (unreviewed entries).

Sub-pathway: L-threonine from L-aspartate
Step 1 of 5: aspartate kinase (EC 2.7.2.4). Genes: SAMN05216204_10239 (A0A1I1EAK1)
  L-aspartate + ATP = 4-phospho-L-aspartate + ADP [RHEA:23776]
Step 2 of 5: aspartate-semialdehyde dehydrogenase (EC 1.2.1.11). Genes: asd (SAMN05216204_11381, A0A1I1NIC6)
  L-aspartate 4-semialdehyde + phosphate + NADP(+) = 4-phospho-L-aspartate + NADPH + H(+) [RHEA:24284]
Step 4 of 5: homoserine kinase (EC 2.7.1.39). Genes: thrB (SAMN05216204_108128, A0A1I1KXW5)
  L-homoserine + ATP = O-phospho-L-homoserine + ADP + H(+) [RHEA:13985]

Not placed at a step:
Other members. Genes: SAMN05216204_11342 (A0A1I1NDX2)

Pathway: L-threonine biosynthesis (amino-acid biosynthesis) in Massilia yuzhufengensis.
